One subsystem of EMBL GEMs Hippea maritima DSM 10411, a genome-scale metabolic model of Hippea maritima DSM 10411: 3 reactions and 2 genes.
The model file names no subsystems; reactions are grouped by the subsystem or pathway that their identifiers have in BiGG, VMH, KEGG or MetaCyc, so a group may be only a fragment of its pathway.

1. Acetate kinase, EC 2.7.2.15
   Acetate + ATP ⇌ Acetyl phosphate + ADP  (cytosol)

2. Acetyl-CoA synthetase, EC 6.2.1.1
   Acetate + ATP + CoA → Acetyl-CoA + AMP + Diphosphate  (cytosol)
   Genes: WP_013681588.1 or WP_013682233.1

3. D-lactate dehydrogenase, EC 1.1.1.28
   D-Lactate + NAD+ ⇌ H+ + NADH + Pyruvate  (cytosol)

Subsystem: Pyruvate metabolism